CDP-diacylglycerol biosynthesis in Kribbella pittospori

Class: Phospholipid metabolism. Proteins placed by automatic annotation (unreviewed entries).

Sub-pathway: CDP-diacylglycerol from sn-glycerol 3-phosphate
Step 3 of 3: phosphatidate cytidylyltransferase (EC 2.7.7.41). Genes: E0H73_13925 (A0A4R0KRX9)
  a 1,2-diacyl-sn-glycero-3-phosphate + CTP + H(+) = a CDP-1,2-diacyl-sn-glycerol + diphosphate [RHEA:16229]
